Purine metabolism in Simplicispira psychrophila DSM 11588
Subsystem of EMBL GEMs Simplicispira psychrophila DSM 11588, a genome-scale metabolic model of Simplicispira psychrophila DSM 11588. It holds 3 reactions.
The model file names no subsystems; reactions are grouped by the subsystem or pathway that their identifiers have in BiGG, VMH, KEGG or MetaCyc, so a group may be only a fragment of its pathway.

- ATP + Deoxyadenosine => ADP + DAMP + H+ in the cytosol. Deoxyadenosine kinase (EC 2.7.1.76), no gene assigned.
- ATP + Deoxyguanosine => ADP + DGMP + H+ in the cytosol. Deoxyguanosine kinase (EC 2.7.1.113, 2.7.1.145, 2.7.1.74), no gene assigned.
- Guanosine + H2O => Guanine + D-Ribose in the cytosol. Gnnuc (EC 3.2.2.8), no gene assigned.